Organism: Maribacter cobaltidurans B1, genome GCF_002269385.1 (Bacteroidota); 2 of 37 orthologous groups of one pathway present.

- MltE, Lytic murein transglycosylase or regulatory protein (may contain LysM/invasin domain), includes type III secretion system proteins IagB/IpgF/YsaH (COG0741): CJ263_RS08220 (WP_229702388.1, 543 aa), CJ263_RS17645 (WP_094998480.1, 320 aa), CJ263_RS17980 (WP_094998537.1, 209 aa)
- YopM, Type III secretion system effector YopM, contains leucine-rich repeats (COG4886): CJ263_RS10935 (WP_094997306.1, 291 aa)
Not found in this genome: FlgN (COG3418), LcrH (COG6021), LcrQ (COG6030), SctA (COG6009), SctB (COG6010), SctD (COG6011), SctE (COG5613), SctF (COG6012), SctG (COG3126), SctI (COG6013), SctJ (COG4669), SctK (COG6014), SctL (COG1317), SctN (COG1157), SctO (COG6015), SctP (COG6016), SctQ (COG1886), SctR (COG4790), SctS (COG4794), SctT (COG4791), SctU (COG4792), SctV (COG4789), SctW (COG6017), SycN (COG6023), TyeA (COG6024), YlqH (COG2257), YopE (COG6025), YopH (COG5599), YopP (COG6026), YopR (COG6028), YopT (COG6029), YscB (COG6020), YscE (COG6019), YscG (COG6018), YscX (COG6022)

Pathway or system: Type III secretion system.
